Organism: Candidatus Uabimicrobium amorphum. Proteins placed by automatic annotation (unreviewed entries).

Other members. Genes: UABAM_00176 (A0A5S9II03), UABAM_00804 (A0A5S9IJ37)

Pathway: L-histidine degradation into L-glutamate (amino-acid degradation) in Candidatus Uabimicrobium amorphum.
